Exchange and demand reactions in Atopobacter phocae ATCC BAA 285
Subsystem of EMBL GEMs Atopobacter phocae ATCC BAA 285, a genome-scale metabolic model of Atopobacter phocae ATCC BAA 285. It holds 145 reactions.

Boundary reactions, extracellular space, both ways: D-Glucose; H2O; 2',3'-Cyclic AMP; 2',3'-Cyclic CMP; 2',3'-Cyclic GMP; 2',3'-Cyclic UMP; Meso-2,6-Diaminoheptanedioate; H+; 2 Hydroxymethyl phenol; L-Leucine; 3-Oxoadipate; L-alanine-D-glutamate-meso-2,6-diaminoheptanedioate; L-Alanine; Chloride; L-alanine-D-glutamate-meso-2,6-diaminoheptanedioate-D-alanine; L-Arabinose; L Arabinitol; Acetoacetate; Acetaldehyde; Choline; N-Acetylneuraminate; Phosphate; Riboflavin; Adenosine; Ammonium; Adenine; Aminoimidazole-riboside; 2-Oxoglutarate; L-Malate; D-Alanyl-D-alanine; L-Cysteine; D-Alanine; L-Serine; L-Threonine; L-Arginine; Maltose; Maltotriose; N-Acetyl-D-glucosamine(anhydrous)N-Acetylmuramic acid; D Arabinose; Fe3+; Arbutin; L-Lysine; Ornithine; L-Ascorbate; L-Aspartate; L-Phenylalanine; Potassium; L-Proline; Cellobiose; Methanol; Alpha Methyl D glucoside; Beta Methylglucoside; Butyrate (n-C4:0); Benzoate; Calcium; Cellulose (n=6 repeating units); Citrate; Magnesium; Mn2+; Co2+; Zinc; Succinate; Formate; CO2; Coenzyme A; L-Carnitine; Cu2+; O2; L-Glutamate; Cytidine; Deoxyadenosine; Deoxycytidine; D-Lactate; Dimethyl sulfide; Dimethyl sulfoxide; Deoxyribose; Deoxyuridine; Phosphoethanolamine KDO(2)-lipid (A); Ethanolamine; Fe2+; Enterochelin; Fe-enterobactin; Folate; D-Fructose; D-Fructuronate; D-Galactose; D-Glucosamine; Reduced glutathione; D-Glyceraldehyde; Glycine betaine; Glycerol; Oxidized glutathione; Hydrogen peroxide; Guanine; Hydrogen sulfide; L-Histidine; 4-Hydroxyphenylacetate; Hydroquinone; Hypoxanthine; Hexanoate (n-C6:0); Indole 3 acetaldehyde; L-Isoleucine; Lactose; L-Lactate; D-Mannose 6-phosphate; Two linked disacharide pentapeptide murein units (uncrosslinked, middle of chain); Two disacharide linked murein units, pentapeptide crosslinked tetrapeptide (A2pm->D-ala) (middle of chain); Two disacharide linked murein units, pentapeptide corsslinked tripeptide (A2pm->A2pm) (middle of chain); Three linked disacharide pentapeptide murein units (uncrosslinked, middle of chain); Three disacharide linked murein units (pentapeptide crosslinked tetrapeptide (A2pm->D-ala) tetrapeptide corsslinked tetrapeptide (A2pm->D-ala)) (middle of chain); L-Methionine; L methionine R oxide; Undecaprenyl-diphospho-N-acetylmuramoyl-(N-acetylglucosamine)-L-ala-D-glu-meso-2,6-diaminopimeloyl-D-ala-D-ala; Undecaprenyl diphosphate; Nicotinate; NMN; Nitrite; Nitrate; Uridine; Undecaprenyl diphosphate galactose-rhamnose-mannose-abequose-acetyl; Orotate; (R)-Pantothenate; Putrescine; Pullulan (n=1200 repeat units, alpha-1,4 and alph-1,6 bounds); Pyruvate; Sulfate; L-Valine; Raffinose; Spermidine; Urea; D-Ribose; Salmochelin-S4-Fe-III; Salmochelin-S4; Salicin; Sulfur; Sucrose; Thiamin; Thymidine; Trehalose; Undecaprenyl phosphate; Uracil; Xanthine.

Boundary reactions, cytosol, leaves the system: 5'-deoxyribose; 4-hydroxy-5-methyl-3(2H)-furanone; Lipoate (protein bound).